Organism: Miscanthus sinensis
Source: MapMan bin assignment (PLAZA 5.0)

Protein factor (3):
Misin07G313800, Misin18G097000, Misin19G096100

Protein factor (2):
Misin19G180200, Misin18G188900

Protein factor (2):
Misin18G211900, Misin19G195800

Protein factor (2):
Misin18G056500, Misin19G055000

Protein factor (2):
Misin14G101800, Misin15G122100

MapMan bin: RNA processing > pre-mRNA splicing > U2-type-intron-specific major spliceosome > U5 small nuclear ribonucleoprotein particle (snRNP)
Identifier: 16.2.1.4
Parent bin: RNA processing > pre-mRNA splicing > U2-type-intron-specific major spliceosome
Child terms with annotated genes: RNA processing > pre-mRNA splicing > U2-type-intron-specific major spliceosome > U5 small nuclear ribonucleoprotein particle (snRNP) > protein factor (U5-15kDa/YLS8) (3); RNA processing > pre-mRNA splicing > U2-type-intron-specific major spliceosome > U5 small nuclear ribonucleoprotein particle (snRNP) > protein factor (SNU114/U5-116kDa) (2); RNA processing > pre-mRNA splicing > U2-type-intron-specific major spliceosome > U5 small nuclear ribonucleoprotein particle (snRNP) > protein factor (snRNP40/U5-40kDa) (2); RNA processing > pre-mRNA splicing > U2-type-intron-specific major spliceosome > U5 small nuclear ribonucleoprotein particle (snRNP) > protein factor (PRPF8/SUS2) (2); RNA processing > pre-mRNA splicing > U2-type-intron-specific major spliceosome > U5 small nuclear ribonucleoprotein particle (snRNP) > protein factor (PRPF6/PRP1/STA1) (2)
